A KEGG organism pathway
Organism: Aerococcus sp. Group 1 (Prokaryotes > Bacteria > Bacilli > Aerococcus)
The steps and any description are KEGG's general ones. This genome's genes are matched to them by orthology.
Only part of this genome's gene assignments is listed here.

Interactions and regulation (reference wiring, genes placed by orthology)
Key: -> activation, -| inhibition, => induced expression, =| repressed expression, --- binding, -+- dissociation, ..> indirect effect, -/- lost interaction, ... state change.
HMPREF9243_0961 [iscS]/HMPREF9243_1397 [iscS] -> thiI

Genes
trmU (HMPREF9243_0963): tRNA (5-methylaminomethyl-2-thiouridylate)-methyltransferase [K00566; EC 2.8.1.13]
thiI (HMPREF9243_1396): thiamine biosynthesis/tRNA modification protein ThiI [K03151; EC 2.8.1.4]
HMPREF9243_0961: aminotransferase, class V [K04487; EC 2.8.1.7]
HMPREF9243_1397: aminotransferase, class V [K04487; EC 2.8.1.7]

The pathway described above: Sulfur relay system - Aerococcus sp. Group 1
KEGG pathway aur04122
Class: Genetic Information Processing > Folding, sorting and degradation
